MapMan bin: RNA processing > pre-mRNA splicing > U2-type-intron-specific major spliceosome > U2 small nuclear ribonucleoprotein particle (snRNP) > protein factor (U2B)
Species: Gossypium hirsutum
Database: MapMan bin assignment (PLAZA 5.0)
Identifier: 16.2.1.2.2
Parent bin: RNA processing > pre-mRNA splicing > U2-type-intron-specific major spliceosome > U2 small nuclear ribonucleoprotein particle (snRNP)

Genes assigned to this bin (2):
- Gohir.A03G024900
- Gohir.D03G143600
